Organism: Solanum lycopersicum
Source: MapMan bin assignment (PLAZA 5.0)

Genes assigned to this bin (14):
LOC101254291 ABCC3 ABCC9 Solyc06g036490.3 ABCC7 Solyc05g014390.4 ABCC1 Solyc10g024420.3 Solyc07g065320.4 ABCC16 LOC101252258 ABCC6 ABCC8 ABCC2

MapMan bin: Solute transport > primary active transport > ABC superfamily > ABC1 family > subfamily ABCC transporter
Identifier: 24.1.3.1.2
Parent bin: Solute transport > primary active transport > ABC superfamily > ABC1 family
